GMP biosynthesis in Protomyces lactucae-debilis

Class: Purine metabolism. Proteins placed by automatic annotation (unreviewed entries).

Sub-pathway: GMP from XMP (L-Gln route)
Step 1 of 1: GMP synthase (glutamine-hydrolyzing) (EC 6.3.5.2). Genes: BCR37DRAFT_344818 (A0A1Y2FPV6)
  XMP + L-glutamine + ATP + H2O = GMP + L-glutamate + AMP + diphosphate + 2 H(+) [RHEA:11680]
